Calcium signaling pathway - Sander vitreus (walleye)
KEGG pathway svit04020
Organism: Sander vitreus (walleye) (Eukaryotes > Animals > Fishes > other Teleostei)
Genes are placed on KEGG's reference pathway by orthology. The organism may not use every step.
Only part of this genome's gene assignments is listed here.
Class: Environmental Information Processing > Signal transduction

Ca2+ that enters the cell from the outside is a principal source of signal Ca2+. Entry of Ca2+ is driven by the presence of a large electrochemical gradient across the plasma membrane. Cells use this external source of signal Ca2+ by activating various entry channels with widely different properties. The voltage-operated channels (VOCs) are found in excitable cells and generate the rapid Ca2+ fluxes that control fast cellular processes. There are many other Ca2+-entry channels, such as the receptor-operated channels (ROCs), for example the NMDA (N-methyl-D-aspartate) receptors (NMDARs) that respond to glutamate. There also are second-messenger-operated channels (SMOCs) and store-operated channels (SOCs). The other principal source of Ca2+ for signalling is the internal stores that are located primarily in the endoplasmic/sarcoplasmic reticulum (ER/SR), in which inositol-1,4,5-trisphosphate receptors (IP3Rs) or ryanodine receptors (RYRs) regulate the release of Ca2+. The principal activator of these channels is Ca2+ itself and this process of Ca2+-induced Ca2+ release is central to the mechanism of Ca2+ signalling. Various second messengers or modulators also control the release of Ca2+. IP3, which is generated by pathways using different isoforms of phospholipase C (PLCbeta, delta, epsilon, gamma and zeta), regulates the IP3Rs. Cyclic ADP-ribose (cADPR) releases Ca2+ via RYRs. Nicotinic acid adenine dinucleotide phosphate (NAADP) may activate a distinct Ca2+ release mechanism on separate acidic Ca2+ stores. Ca2+ release via the NAADP-sensitive mechanism may also feedback onto either RYRs or IP3Rs. cADPR and NAADP are generated by CD38. This enzyme might be sensitive to the cellular metabolism, as ATP and NADH inhibit it. The influx of Ca2+ from the environment or release from internal stores causes a very rapid and dramatic increase in cytoplasmic calcium concentration, which has been widely exploited for signal transduction. Some proteins, such as troponin C (TnC) involved in muscle contraction, directly bind to and sense Ca2+. However, in other cases Ca2+ is sensed through intermediate calcium sensors such as calmodulin (CALM).

[Interactions and regulation (reference wiring, genes placed by orthology)]
slc8a3 is linked to Sodium cation and Calcium cation (relation type not given).
Calcium cation is linked to mcu (relation type not given).
chrm3a group (chrm3a, adrb1, drd1b, htr5ab, htr6, adora2b, drd5a, 144525006 [DRD1], 144518045 [ADORA2A], 144536325 [DRD5]) activates gnas/144517090 [GNAS].
gnas/144517090 [GNAS] activates adcy1a group (adcy1a, adcy2a, adcy2b, adcy3a, adcy7, adcy8, adcy9b, adcy9a, 144526380 [ADCY1], 144533086 [ADCY3], 144532993 [ADCY8]).
adcy1a group is linked to prkacba group (prkacba, prkacbb, prkacaa, 144535584 [PKA]) via 3',5'-Cyclic AMP.
prkacba group inhibits pln2 by phosphorylation.
pln2 inhibits atp2a3 group (atp2a3, atp2a1, atp2a2b, atp2a1l, 144518040 [ATP2A], 144528756 [ATP2A]).
atp2a3 group is linked to Calcium cation (relation type not given).
stim1a/stim2b activates orai1b/orai2/144513588 [ORAI1].
orai1b/orai2/144513588 [ORAI1] is linked to Calcium cation (relation type not given).
sln inhibits atp2a3 group.
The complex of vdac1 group (vdac1, vdac2, vdac3, 144536013 [VDAC2], 144531049 [VDAC3]) + slc25a5/slc25a4/144528313 [SLC25A4S] is linked to Calcium cation (relation type not given).
tnnc2.2 is linked to Calcium cation (relation type not given).
cacna1c group (cacna1c, cacna1da, cacna1db, 144516372 [CACNA1S]) is linked to Calcium cation (relation type not given).
cacna1c group activates ryr1b group (ryr1b, ryr2a, ryr3, 144528244 [RYR1], 144532828 [RYR2], 144535601 [RYR3]).
ryr1b group is linked to Calcium cation (relation type not given).
cacna1ba group (cacna1ba, cacna1bb, cacna1ea, cacna1eb) is linked to Calcium cation (relation type not given).
grin2aa group (grin2aa, grin2ca, grin2db, grin3ba, p2rx2, p2rx3a, p2rx3b, p2rx5, 144519610 [CHRNA7], 144536176 [GRIN2C]) is linked to Calcium cation (relation type not given).
phkg1a group (phkg1a, phkg2, phkb, phka1a, 144513698 [PHKA_B]) binds calm3a group (calm3a, calml4a, calm2a, calm1a, 144516980 [CALM], 144533518 [CALM]).
calm3a group is linked to Calcium cation (relation type not given).
calm3a group activates pde1cb/144517058 [PDE1] and adcy3a group (adcy1a, adcy3a, adcy8, 144526380 [ADCY1], 144533086 [ADCY3], 144532993 [ADCY8]).
calm3a group binds nos1.
ppp3cca group (ppp3cca, ppp3cb, ppp3ca, ppp3ccb, ppp3r1b, 144534099 [PPP3C], 144532138 [PPP3R]) binds calm3a group.
ppp3cca group activates nfatc1 group (nfatc1, nfatc3a, nfatc4, 144519992 [NFATC1]) by dephosphorylation.
camk1da group (camk1da, camk1b, camk1a, camk1gb, camk1db, camk2b1, camk2d2, camk2b2, camk2g2, camk2d1, camk2g1, 144513473 [CAMK2], 144513447 [CAMK4]) binds calm3a group.
pdgfab group (pdgfab, fgf1a, fgf17, fgf5, fgf4, fgf3, fgf22, fgf20b, fgf24, fgf18a, fgf16, fgf10a, fgf8a, fgf8b, fgf7, fgf23, vegfd, vegfc, ngfb, ngfa, hgfb, gdnfa, 144533648 [PDGFA], 144512344 [FGF], 144517664 [FGF], 144521616 [FGF], 144529528 [FGF], 144512850 [VEGFC_D], 144512198 [HGF]) activates egfra group (egfra, erbb2, erbb3a, erbb3b, erbb4b, pdgfra, pdgfrb, fgfr1a, fgfr1b, fgfr2, fgfr3, fgfr4, flt4, kdr, ntrk1, ntrk2a, ntrk2b, ntrk3a, ntrk3b, met, mst1rb, ret, 144512999 [ERBB4]).
egfra group activates plcg1/plcg2/144523041 [PLCG1].
plcg1/plcg2/144523041 [PLCG1] is linked to itpr1b/itpr2/144516758 [ITPR1] via D-myo-Inositol 1,4,5-trisphosphate.
plcg1/plcg2/144523041 [PLCG1] is linked to prkcab group (prkcab, prkcaa, prkcba, prkcg, 144530423 [PRKCB]) via Diacylglycerol.
itpr1b/itpr2/144516758 [ITPR1] is linked to Calcium cation (relation type not given).
prkcab group is linked to Calcium cation (relation type not given).
plcb1 group (plcb1, plcb4b, plcb1l, plcb3) is linked to itpr1b/itpr2/144516758 [ITPR1] via D-myo-Inositol 1,4,5-trisphosphate.
plcb1 group is linked to prkcab group via Diacylglycerol.
ptk2bb is linked to Calcium cation (relation type not given).
sphk2/sphk1 is linked to Sphingosine 1-phosphate (relation type not given).
1-Phosphatidyl-1D-myo-inositol 3,5-bisphosphate is linked to tpcn1 and mcoln1b/mcoln1a/mcoln2 (relation type not given).
mcoln1b/mcoln1a/mcoln2 is linked to Calcium cation (relation type not given).
tpcn1 is linked to Calcium cation (relation type not given).
itpka is linked to Calcium cation (relation type not given).

[Genes]
phkg1a (144512887): phosphorylase kinase gamma subunit [K00871; EC 2.7.11.19]
phkg2 (144536441): phosphorylase kinase gamma subunit [K00871; EC 2.7.11.19]
itpka (144534972): 1D-myo-inositol-triphosphate 3-kinase [K00911; EC 2.7.1.127]
plcg1 (144520996): phosphatidylinositol phospholipase C, gamma-1 [K01116; EC 3.1.4.11]
144523041: phosphatidylinositol phospholipase C, gamma-1 [K01116; EC 3.1.4.11]
calm3a (144515369): calmodulin [K02183]
144516980: calmodulin [K02183]
calml4a (144531985): calmodulin [K02183]
calm2a (144532292): calmodulin [K02183]
144533518: calmodulin [K02183]
calm1a (144534919): calmodulin [K02183]
ngfb (144516292): nerve growth factor, beta [K02582]
ngfa (144520305): nerve growth factor, beta [K02582]
prkcab (144530339): classical protein kinase C alpha type [K02677; EC 2.7.11.13]
prkcaa (144536271): classical protein kinase C alpha type [K02677; EC 2.7.11.13]
ntrk1 (144519233): neurotrophic tyrosine kinase receptor type 1 [K03176; EC 2.7.10.1]
chrm2a (144512126): muscarinic acetylcholine receptor M2 [K04130]
144521496: muscarinic acetylcholine receptor M2 [K04130]
chrm3a (144532851): muscarinic acetylcholine receptor M3 [K04131]
adra1d (144524548): adrenergic receptor alpha-1D [K04137]
adrb1 (144536573): adrenergic receptor beta-1 [K04141]
144525006: dopamine receptor D1 [K04144]
drd1b (144527823): dopamine receptor D1 [K04144]
hrh1 (144516273): histamine receptor H1 [K04149]
htr2b (144523327): 5-hydroxytryptamine receptor 2 [K04157]
htr2cl1 (144534262): 5-hydroxytryptamine receptor 2 [K04157]
htr5ab (144537181): 5-hydroxytryptamine receptor 5 [K04161]
htr6 (144520587): 5-hydroxytryptamine receptor 6 [K04162]
agtr1b (144537408): angiotensin II receptor type 1 [K04166]
grpr (144523104): gastrin-releasing peptide receptor [K04169]
144525370: gastrin-releasing peptide receptor [K04169]
144526908: C-X-C chemokine receptor type 4 [K04189]
ednraa (144525666): endothelin receptor type A [K04197]
ntsr1 (144520514): neurotensin receptor 1 [K04211]
144512374: arginine vasopressin receptor 1A [K04226]
avpr1aa (144522404): arginine vasopressin receptor 1A [K04226]
oxtra (144516830): oxytocin receptor [K04229]
oxtrb (144516951): oxytocin receptor [K04229]
lhcgr (144532059): lutropin-choriogonadotropic hormone receptor [K04248]
ptgfr (144522927): prostaglandin F receptor [K04262]
144518045: adenosine receptor A2a [K04266]
adora2b (144527805): adenosine receptor A2b [K04267]
trhra (144520002): thyrotropin-releasing hormone receptor [K04282]
144520362: thyrotropin-releasing hormone receptor [K04282]
trhrb (144528975): thyrotropin-releasing hormone receptor [K04282]
prkacba (144523350): protein kinase A [K04345; EC 2.7.11.11]
prkacbb (144526458): protein kinase A [K04345; EC 2.7.11.11]
prkacaa (144530792): protein kinase A [K04345; EC 2.7.11.11]
144535584: protein kinase A [K04345; EC 2.7.11.11]
ppp3cca (144518020): serine/threonine-protein phosphatase 2B catalytic subunit [K04348; EC 3.1.3.16]
ppp3cb (144524719): serine/threonine-protein phosphatase 2B catalytic subunit [K04348; EC 3.1.3.16]
ppp3ca (144528140): serine/threonine-protein phosphatase 2B catalytic subunit [K04348; EC 3.1.3.16]
ppp3ccb (144531542): serine/threonine-protein phosphatase 2B catalytic subunit [K04348; EC 3.1.3.16]
144534099: serine/threonine-protein phosphatase 2B catalytic subunit [K04348; EC 3.1.3.16]
144512344: fibroblast growth factor [K04358]
fgf17 (144517582): fibroblast growth factor [K04358]
144517664: fibroblast growth factor [K04358]
fgf5 (144517692): fibroblast growth factor [K04358]
144521616: fibroblast growth factor [K04358]
fgf4 (144521950): fibroblast growth factor [K04358]
fgf3 (144521955): fibroblast growth factor [K04358]
fgf22 (144523597): fibroblast growth factor [K04358]
fgf20b (144523993): fibroblast growth factor [K04358]
fgf24 (144524089): fibroblast growth factor [K04358]
fgf18a (144524411): fibroblast growth factor [K04358]
fgf16 (144524989): fibroblast growth factor [K04358]
144529528: fibroblast growth factor [K04358]
fgf10a (144531605): fibroblast growth factor [K04358]
fgf8a (144532391): fibroblast growth factor [K04358]
fgf8b (144534809): fibroblast growth factor [K04358]
fgf7 (144535833): fibroblast growth factor [K04358]
pdgfab (144530147): platelet-derived growth factor subunit A [K04359]
144533648: platelet-derived growth factor subunit A [K04359]
ntrk2a (144518297): neurotrophic tyrosine kinase receptor type 2 [K04360; EC 2.7.10.1]
ntrk2b (144531403): neurotrophic tyrosine kinase receptor type 2 [K04360; EC 2.7.10.1]
egfra (144526528): epidermal growth factor receptor [K04361; EC 2.7.10.1]
fgfr1a (144517931): fibroblast growth factor receptor 1 [K04362; EC 2.7.10.1]
fgfr1b (144531404): fibroblast growth factor receptor 1 [K04362; EC 2.7.10.1]
pdgfra (144523830): platelet-derived growth factor receptor alpha [K04363; EC 2.7.10.1]
144519992: nuclear factor of activated T-cells, cytoplasmic 1 [K04446]
nfatc1 (144529166): nuclear factor of activated T-cells, cytoplasmic 1 [K04446]
144513473: calcium/calmodulin-dependent protein kinase (CaM kinase) II [K04515; EC 2.7.11.17]
camk2b1 (144518583): calcium/calmodulin-dependent protein kinase (CaM kinase) II [K04515; EC 2.7.11.17]
camk2d2 (144523799): calcium/calmodulin-dependent protein kinase (CaM kinase) II [K04515; EC 2.7.11.17]
camk2b2 (144531615): calcium/calmodulin-dependent protein kinase (CaM kinase) II [K04515; EC 2.7.11.17]
camk2g2 (144532551): calcium/calmodulin-dependent protein kinase (CaM kinase) II [K04515; EC 2.7.11.17]
camk2d1 (144534492): calcium/calmodulin-dependent protein kinase (CaM kinase) II [K04515; EC 2.7.11.17]
camk2g1 (144536073): calcium/calmodulin-dependent protein kinase (CaM kinase) II [K04515; EC 2.7.11.17]
grm5b (144512986): metabotropic glutamate receptor 5 [K04604]
grm5a (144527651): metabotropic glutamate receptor 5 [K04604]
144517090: guanine nucleotide-binding protein G(s) subunit alpha [K04632]
gnas (144520695): guanine nucleotide-binding protein G(s) subunit alpha [K04632]
sphk2 (144519575): sphingosine kinase [K04718; EC 2.7.1.91]
sphk1 (144530551): sphingosine kinase [K04718; EC 2.7.1.91]
144519610: neuronal acetylcholine receptor subunit alpha-7-like [K04809]
cacna1ba (144517534): voltage-dependent calcium channel N type alpha-1B [K04849]
cacna1bb (144530915): voltage-dependent calcium channel N type alpha-1B [K04849]
cacna1c (144512451): voltage-dependent calcium channel L type alpha-1C [K04850]
cacna1da (144516247): voltage-dependent calcium channel L type alpha-1D [K04851]
cacna1db (144520680): voltage-dependent calcium channel L type alpha-1D [K04851]
cacna1ea (144523437): voltage-dependent calcium channel R type alpha-1E [K04852]
cacna1eb (144526796): voltage-dependent calcium channel R type alpha-1E [K04852]
144516372: dihydropyridine-sensitive L-type skeletal muscle calcium channel subunit alpha-1-like [K04857]
itpr1b (144516462): inositol 1,4,5-triphosphate receptor type 1 [K04958]
144516758: inositol 1,4,5-triphosphate receptor type 1 [K04958]
itpr2 (144521985): inositol 1,4,5-triphosphate receptor type 2 [K04959]
ryr1b (144515798): ryanodine receptor 1 [K04961]
144528244: ryanodine receptor 1 [K04961]
144532828: ryanodine receptor 2 [K04962]
ryr2a (144536444): ryanodine receptor 2 [K04962]
ryr3 (144533830): ryanodine receptor 3 [K04963]
144535601: ryanodine receptor 3 [K04963]
mcoln1b (144530182): mucolipin 1 [K04992]
mcoln1a (144536692): mucolipin 1 [K04992]
mcoln2 (144523365): mucolipin 2 [K04993]
erbb2 (144535809): receptor tyrosine-protein kinase erbB-2 [K05083; EC 2.7.10.1]
erbb3a (144516794): receptor tyrosine-protein kinase erbB-3 [K05084; EC 2.7.10.1]
erbb3b (144520894): receptor tyrosine-protein kinase erbB-3 [K05084; EC 2.7.10.1]
144512999: receptor tyrosine-protein kinase erbB-4 [K05085; EC 2.7.10.1]
erbb4b (144525129): receptor tyrosine-protein kinase erbB-4 [K05085; EC 2.7.10.1]
pdgfrb (144524452): platelet-derived growth factor receptor beta [K05089; EC 2.7.10.1]
fgfr2 (144531960): fibroblast growth factor receptor 2 [K05093; EC 2.7.10.1]
fgfr3 (144535765): fibroblast growth factor receptor 3 [K05094; EC 2.7.10.1]
fgfr4 (144527512): fibroblast growth factor receptor 4 [K05095; EC 2.7.10.1]
flt4 (144524562): FMS-like tyrosine kinase 4 [K05097; EC 2.7.10.1]
kdr (144523828): kinase insert domain protein receptor [K05098; EC 2.7.10.1]
met (144521863): proto-oncogene tyrosine-protein kinase Met [K05099; EC 2.7.10.1]
mst1rb (144516468): macrophage-stimulating 1 receptor [K05100; EC 2.7.10.1]
ntrk3a (144522769): neurotrophic tyrosine kinase, receptor type 3 [K05101; EC 2.7.10.1]
ntrk3b (144523734): neurotrophic tyrosine kinase, receptor type 3 [K05101; EC 2.7.10.1]
ret (144532672): proto-oncogene tyrosine-protein kinase Ret [K05126; EC 2.7.10.1]
grin2aa (144530738): glutamate receptor ionotropic, NMDA 2A [K05209]
grin2ca (144530124): glutamate receptor ionotropic, NMDA 2C [K05211]
144536176: glutamate receptor ionotropic, NMDA 2C [K05211]
grin2db (144518952): glutamate receptor ionotropic, NMDA 2D [K05212]
grin3ba (144535664): glutamate receptor ionotropic, NMDA 3B [K05214]
p2rx2 (144518179): P2X purinoceptor 2 [K05216]
p2rx3a (144524366): P2X purinoceptor 3 [K05217]
p2rx3b (144530700): P2X purinoceptor 3 [K05217]
p2rx5 (144527879): P2X purinoceptor 5 [K05219]
144512850: vascular endothelial growth factor C/D [K05449]
vegfd (144514798): vascular endothelial growth factor C/D [K05449]
vegfc (144528410): vascular endothelial growth factor C/D [K05449]
gdnfa (144531355): glial cell line-derived neurotrophic factor [K05452]
144512198: hepatocyte growth factor [K05460]
hgfb (144522063): hepatocyte growth factor [K05460]
drd5a (144516184): dopamine receptor D5 [K05840]
144536325: dopamine receptor D5 [K05840]
slc8a3 (144535665): sodium/calcium exchanger 3 isoform X1 [K05849]
pln2 (144513008): phospholamban [K05852]
144518040: P-type Ca2+ transporter type 2A [K05853; EC 7.2.2.10]
atp2a3 (144528093): P-type Ca2+ transporter type 2A [K05853; EC 7.2.2.10]
144528756: P-type Ca2+ transporter type 2A [K05853; EC 7.2.2.10]
atp2a1 (144530071): P-type Ca2+ transporter type 2A [K05853; EC 7.2.2.10]
atp2a2b (144530896): P-type Ca2+ transporter type 2A [K05853; EC 7.2.2.10]
atp2a1l (144535940): P-type Ca2+ transporter type 2A [K05853; EC 7.2.2.10]
plcb1 (144532295): phosphatidylinositol phospholipase C, beta [K05858; EC 3.1.4.11]
plcb4b (144533102): phosphatidylinositol phospholipase C, beta [K05858; EC 3.1.4.11]
plcb1l (144533148): phosphatidylinositol phospholipase C, beta [K05858; EC 3.1.4.11]
plcb3 (144534553): phosphatidylinositol phospholipase C, beta [K05858; EC 3.1.4.11]
plcg2 (144522741): phosphatidylinositol phospholipase C, gamma-2 [K05859; EC 3.1.4.11]
vdac1 (144527466): voltage-dependent anion channel protein 1 [K05862]
slc25a5 (144524256): solute carrier family 25 (mitochondrial adenine nucleotide translocator), member 4/5/6/31 [K05863]
144528313: solute carrier family 25 (mitochondrial adenine nucleotide translocator), member 4/5/6/31 [K05863]
slc25a4 (144530191): solute carrier family 25 (mitochondrial adenine nucleotide translocator), member 4/5/6/31 [K05863]
144513447: calcium/calmodulin-dependent protein kinase IV [K05869; EC 2.7.11.17]
ptk2bb (144533728): focal adhesion kinase 2 [K05871; EC 2.7.10.2]
144532138: serine/threonine-protein phosphatase 2B regulatory subunit [K06268]
ppp3r1b (144532240): serine/threonine-protein phosphatase 2B regulatory subunit [K06268]
144513698: phosphorylase kinase alpha/beta subunit [K07190]
phkb (144515766): phosphorylase kinase alpha/beta subunit [K07190]
phka1a (144534086): phosphorylase kinase alpha/beta subunit [K07190]
adcy1a (144522859): adenylate cyclase 1 [K08041; EC 4.6.1.1]
144526380: adenylate cyclase 1 [K08041; EC 4.6.1.1]
adcy2a (144519903): adenylate cyclase 2 [K08042; EC 4.6.1.1]
adcy2b (144529394): adenylate cyclase 2 [K08042; EC 4.6.1.1]
adcy3a (144520054): adenylate cyclase 3 [K08043; EC 4.6.1.1]
144533086: adenylate cyclase 3 [K08043; EC 4.6.1.1]
adcy7 (144519709): adenylate cyclase 7 [K08047; EC 4.6.1.1]
adcy8 (144527171): adenylate cyclase 8 [K08048; EC 4.6.1.1]
144532993: adenylate cyclase 8 [K08048; EC 4.6.1.1]
adcy9b (144529560): adenylate cyclase 9 [K08049; EC 4.6.1.1]
adcy9a (144535820): adenylate cyclase 9 [K08049; EC 4.6.1.1]
camk1da (144512026): calcium/calmodulin-dependent protein kinase I [K08794; EC 2.7.11.17]
camk1b (144516672): calcium/calmodulin-dependent protein kinase I [K08794; EC 2.7.11.17]
camk1a (144516945): calcium/calmodulin-dependent protein kinase I [K08794; EC 2.7.11.17]
camk1gb (144520374): calcium/calmodulin-dependent protein kinase I [K08794; EC 2.7.11.17]
camk1db (144522327): calcium/calmodulin-dependent protein kinase I [K08794; EC 2.7.11.17]
tnnc2.2 (144520173): troponin C, skeletal muscle [K12042]
nos1 (144518568): nitric-oxide synthase, brain [K13240; EC 1.14.13.39]
144517058: calcium/calmodulin-dependent 3',5'-cyclic nucleotide phosphodiesterase [K13755; EC 3.1.4.17]
pde1cb (144526829): calcium/calmodulin-dependent 3',5'-cyclic nucleotide phosphodiesterase [K13755; EC 3.1.4.17]
vdac2 (144532771): voltage-dependent anion channel protein 2 [K15040]
144536013: voltage-dependent anion channel protein 2 [K15040]
vdac3 (144518441): voltage-dependent anion channel protein 3 [K15041]
144531049: voltage-dependent anion channel protein 3 [K15041]
144513588: calcium release-activated calcium channel protein 1 [K16056]
orai1b (144530901): calcium release-activated calcium channel protein 1 [K16056]
orai2 (144527453): calcium release-activated calcium channel protein 2 [K16057]
stim1a (144514675): stromal interaction molecule 1 [K16059]
tpcn1 (144518166): two pore calcium channel protein 1 [K16896]
nfatc3a (144519031): nuclear factor of activated T-cells, cytoplasmic 3 [K17333]
nfatc4 (144526690): nuclear factor of activated T-cells, cytoplasmic 4 [K17334]
stim2b (144534107): stromal interaction molecule 2 [K18196]
fgf1a (144524512): fibroblast growth factor 1 [K18496]
prkcba (144526402): classical protein kinase C beta type [K19662; EC 2.7.11.13]
144530423: classical protein kinase C beta type [K19662; EC 2.7.11.13]
prkcg (144519512): classical protein kinase C gamma type [K19663; EC 2.7.11.13]
mcu (144532158): calcium uniporter protein, mitochondrial [K20858]
fgf23 (144512469): fibroblast growth factor 23 [K22428]
sln (144515467): sarcolipin [K22642]
